Glycerophospholipid metabolism in Levilactobacillus acidifarinae DSM 19394 = JCM 15949
Subsystem of Lactobacillus acidifarinae DSM 19394 (Tjmoutinho/Lactobacillus), a genome-scale metabolic model of Levilactobacillus acidifarinae DSM 19394 = JCM 15949. It holds 10 reactions and 11 genes.
The model file names no subsystems; reactions are grouped by the subsystem or pathway that their identifiers have in BiGG, VMH, KEGG or MetaCyc, so a group may be only a fragment of its pathway.

1. Serine-phosphoethanolamine ethanolaminephosphohydrolase (rxn02026_c), EC 3.1.4.13
   H2O + Serine phosphoethanolamine <-> L-Serine + H+ + Phosphoethanolamine  (cytosol)
   Genes: 1423715_._3_._peg_._2227

2. CTP:ethanolamine-phosphate cytidylyltransferase (rxn01479_c), EC 2.7.7.14
   CTP + Phosphoethanolamine <-> PPi + CDPethanolamine  (cytosol)
   Genes: 1423715_._3_._peg_._272

3. sn-Glycero-3-phosphocholine glycerophosphohydrolase (rxn00758_c), EC 3.1.4.2, 3.1.4.46
   H2O + Glycerophosphocholine -> H+ + Glycerol-3-phosphate + Choline  (cytosol)
   Genes: 1423715_._3_._peg_._1138 or 1423715_._3_._peg_._2679 or 1423715_._3_._peg_._645 or 1423715_._3_._peg_._989

4. sn-Glycerol-3-phosphate:NADP+ 2-oxidoreductase (rxn00612_c), EC 1.1.1.94
   NADP + Glycerol-3-phosphate <-> NADPH + H+ + Glycerone-phosphate  (cytosol)
   Genes: 1423715_._3_._peg_._1949 or 1423715_._3_._peg_._1949

5. sn-Glycerol-3-phosphate:NAD+ 2-oxidoreductase (rxn00611_c), EC 1.1.1.8, 1.1.1.94
   NAD + Glycerol-3-phosphate <-> NADH + H+ + Glycerone-phosphate  (cytosol)
   Genes: 1423715_._3_._peg_._1949 or 1423715_._3_._peg_._1949

6. Acyl-CoA:glycerone-phosphate O-acyltransferase (rxn05919_c), EC 2.3.1.42
   Glycerone-phosphate + Acyl-CoA <-> CoA + Acylglycerone phosphate  (cytosol)
   Genes: 1423715_._3_._peg_._508

7. sn-Glycero-3-phosphoethanolamine glycerophosphohydrolase (rxn01073_c), EC 3.1.4.2, 3.1.4.46
   H2O + Glycerophosphoethanolamine <-> H+ + Glycerol-3-phosphate + Aminoethanol  (cytosol)
   Genes: 1423715_._3_._peg_._1138 or 1423715_._3_._peg_._2679 or 1423715_._3_._peg_._645 or 1423715_._3_._peg_._989

8. CTP:sn-glycerol-3-phosphate cytidylyltransferase (rxn00621_c), EC 2.7.7.39
   CTP + Glycerol-3-phosphate <-> PPi + CDPglycerol  (cytosol)
   Genes: 1423715_._3_._peg_._1771

9. ethanolamine ammonia-lyase (acetaldehyde-forming) (rxn00539_c), EC 4.3.1.7
   Aminoethanol <-> NH3 + Acetaldehyde  (cytosol)
   Genes: 1423715_._3_._peg_._2177

10. ATP:choline phosphotransferase (rxn00751_c), EC 2.7.1.32
   ATP + Choline <-> ADP + H+ + Phosphocholine  (cytosol)
   Genes: 1423715_._3_._peg_._381

Genes: 1423715_._3_._peg_._2177, 1423715_._3_._peg_._1949, 1423715_._3_._peg_._2227, 1423715_._3_._peg_._1138, 1423715_._3_._peg_._2679, 1423715_._3_._peg_._645, 1423715_._3_._peg_._989, 1423715_._3_._peg_._272, 1423715_._3_._peg_._381, 1423715_._3_._peg_._508, 1423715_._3_._peg_._1771